Lipid metabolism > glycerolipid biosynthesis > phosphatidylethanolamine > CDP-ethanolamine pathway
Saccharum spontaneum, MapMan bin assignment (PLAZA 5.0)

Identifier: 5.2.4.1
Parent bin: Lipid metabolism > glycerolipid biosynthesis > phosphatidylethanolamine
Child terms with annotated genes: Lipid metabolism > glycerolipid biosynthesis > phosphatidylethanolamine > CDP-ethanolamine pathway > serine decarboxylase (7); Lipid metabolism > glycerolipid biosynthesis > phosphatidylethanolamine > CDP-ethanolamine pathway > ethanolamine kinase (3); Lipid metabolism > glycerolipid biosynthesis > phosphatidylethanolamine > CDP-ethanolamine pathway > CTP:phosphorylethanolamine cytidylyltransferase (9); Lipid metabolism > glycerolipid biosynthesis > phosphatidylethanolamine > CDP-ethanolamine pathway > aminoalcohol phosphotransferase (6)

Lipid metabolism > glycerolipid biosynthesis > phosphatidylethanolamine > CDP-ethanolamine pathway > serine decarboxylase (7):
Sspon.03G0038110-1C, Sspon.04G0010630-1P, Sspon.04G0010630-2B, Sspon.04G0010630-3C, Sspon.04G0010630-3P, Sspon.04G0010630-4D, Sspon.04G0032740-1C

Lipid metabolism > glycerolipid biosynthesis > phosphatidylethanolamine > CDP-ethanolamine pathway > ethanolamine kinase (3):
- Sspon.02G0013980-1A
- Sspon.02G0013980-3D
- Sspon.02G0013980-2C

Lipid metabolism > glycerolipid biosynthesis > phosphatidylethanolamine > CDP-ethanolamine pathway > CTP:phosphorylethanolamine cytidylyltransferase (9):
Sspon.05G0020790-1P, Sspon.06G0008950-3C, Sspon.05G0020790-3C, Sspon.05G0020790-2B, Sspon.05G0020790-1A, Sspon.06G0008950-2B, Sspon.05G0020790-4D, Sspon.06G0008950-1A, Sspon.06G0008950-4D

Lipid metabolism > glycerolipid biosynthesis > phosphatidylethanolamine > CDP-ethanolamine pathway > aminoalcohol phosphotransferase (6):
Sspon.04G0020130-1A Sspon.04G0020130-2C Sspon.04G0020130-3D Sspon.08G0012230-2B Sspon.08G0012230-3C Sspon.08G0012230-4D
